# O-Antigen nucleotide sugar biosynthesis - Marinobacter metalliresistant
KEGG pathway mmee00541
Organism: Marinobacter metalliresistant (Prokaryotes > Bacteria > other Gammaproteobacteria > Marinobacter)
Genes are placed on KEGG's reference pathway by orthology. The organism may not use every step.
Class: Metabolism > Glycan biosynthesis and metabolism

CMP-KDO biosynthesis, ribulose-5P => CMP-KDO (module M00063, complete in this genome)
1) D-Ribulose 5-phosphate <=> D-Arabinose 5-phosphate. D-Arabinose 5-phosphate <=> D-Ribulose 5-phosphate (R01530, EC 5.3.1.13). Catalysed by arabinose-5-phosphate isomerase: NLK58_06565.
2) D-Arabinose 5-phosphate => 3-Deoxy-D-manno-octulosonate 8-phosphate. 3-Deoxy-D-manno-octulosonate 8-phosphate + Orthophosphate <=> Phosphoenolpyruvate + D-Arabinose 5-phosphate + H2O (R03254, EC 2.5.1.55). Catalysed by 2-dehydro-3-deoxyphosphooctonate aldolase (KDO 8-P synthase): kdsA (NLK58_00160).
3) 3-Deoxy-D-manno-octulosonate 8-phosphate => 3-Deoxy-D-manno-octulosonate. 3-Deoxy-D-manno-octulosonate 8-phosphate + H2O <=> 3-Deoxy-D-manno-octulosonate + Orthophosphate (R03350, EC 3.1.3.45). Catalysed by 3-deoxy-D-manno-octulosonate 8-phosphate phosphatase (KDO 8-P phosphatase): NLK58_06570.
4) 3-Deoxy-D-manno-octulosonate => CMP-3-deoxy-D-manno-octulosonate. CTP + 3-Deoxy-D-manno-octulosonate <=> Diphosphate + CMP-3-deoxy-D-manno-octulosonate (R03351, EC 2.7.7.38). Catalysed by 3-deoxy-manno-octulosonate cytidylyltransferase (CMP-KDO synthetase): kdsB (NLK58_04060).

dTDP-L-Rha biosynthesis, Glc-1P => dTDP-L-Rha (module M00793, complete in this genome)
1) D-Glucose 1-phosphate => dTDP-glucose. dTTP + D-Glucose 1-phosphate <=> Diphosphate + dTDP-glucose (R02328, EC 2.7.7.24). Catalysed by glucose-1-phosphate thymidylyltransferase: rfbA (NLK58_06260), rfbA (NLK58_16610).
2) dTDP-glucose => dTDP-4-oxo-6-deoxy-D-glucose. dTDP-glucose <=> dTDP-4-oxo-6-deoxy-D-glucose + H2O (R06513, EC 4.2.1.46). Catalysed by dTDP-glucose 4,6-dehydratase: rfbB (NLK58_06160), rfbB (NLK58_16605).
3) dTDP-4-oxo-6-deoxy-D-glucose <=> dTDP-4-dehydro-beta-L-rhamnose (R06514, EC 5.1.3.13). Catalysed by dTDP-4-dehydrorhamnose 3,5-epimerase: rfbC (NLK58_06030), rfbC (NLK58_06255).
4) dTDP-4-dehydro-beta-L-rhamnose => dTDP-L-rhamnose. dTDP-L-rhamnose + NADP+ <=> dTDP-4-dehydro-beta-L-rhamnose + NADPH + H+ (R02777, EC 1.1.1.133). Catalysed by dTDP-4-dehydrorhamnose reductase: rfbD (NLK58_06150), NLK58_18030.

UDP-QuiNAc biosynthesis, UDP-GlcNAc => UDP-QuiNAc (module M01009, complete in this genome)
1) UDP-N-acetyl-alpha-D-glucosamine => UDP-2-acetamido-4-dehydro-2,6-dideoxyglucose. UDP-N-acetyl-alpha-D-glucosamine <=> UDP-2-acetamido-4-dehydro-2,6-dideoxyglucose + H2O (R10266, EC 4.2.1.135). Catalysed by UDP-N-acetylglucosamine 4,6-dehydratase: NLK58_05985.
2) UDP-2-acetamido-4-dehydro-2,6-dideoxyglucose => UDP-2-acetamido-2,6-dideoxy-alpha-D-glucose. UDP-2-acetamido-4-dehydro-2,6-dideoxyglucose + NADPH + H+ <=> UDP-2-acetamido-2,6-dideoxy-alpha-D-glucose + NADP+ (R12556, EC 1.1.1.426). Catalysed by UDP-N-acetyl-alpha-D-quinovosamine dehydrogenase: NLK58_06210. Alternatively: UDP-2-acetamido-4-dehydro-2,6-dideoxyglucose + NADH + H+ <=> UDP-2-acetamido-2,6-dideoxy-alpha-D-glucose + NAD+ (R12760, EC 1.1.1.426). Catalysed by UDP-N-acetyl-alpha-D-quinovosamine dehydrogenase: NLK58_06210.

GDP-6-deoxy-Tal biosynthesis, GDP-Man => GDP-6-deoxy-Tal (module M01019, complete in this genome)
1) GDP-mannose => GDP-4-dehydro-6-deoxy-D-mannose. GDP-mannose <=> GDP-4-dehydro-6-deoxy-D-mannose + H2O (R00888, EC 4.2.1.47). Catalysed by GDPmannose 4,6-dehydratase: gmd (NLK58_06060).
2) GDP-4-dehydro-6-deoxy-D-mannose => GDP-6-deoxy-D-talose. GDP-6-deoxy-D-talose + NAD+ <=> GDP-4-dehydro-6-deoxy-D-mannose + NADH + H+ (R03396, EC 1.1.1.135). Catalysed by GDP-6-deoxy-D-talose 4-dehydrogenase: NLK58_06055. Alternatively: GDP-6-deoxy-D-talose + NADP+ <=> GDP-4-dehydro-6-deoxy-D-mannose + NADPH + H+ (R03398, EC 1.1.1.135). Catalysed by GDP-6-deoxy-D-talose 4-dehydrogenase: NLK58_06055.

GDP-DDmanHep biosynthesis, sedoheptulose-7P => GDP-DDmanHep (module M01028, partly present)
1) Sedoheptulose 7-phosphate <=> D-glycero-alpha-D-manno-Heptose 7-phosphate (R09769, EC 5.3.1.28). Catalysed by D-sedoheptulose 7-phosphate isomerase: NLK58_17650.
2) D-glycero-alpha-D-manno-Heptose 7-phosphate => D-glycero-alpha-D-manno-Heptose 1,7-bisphosphate. Reaction R09770. No gene is listed for this step.
3) D-glycero-alpha-D-manno-Heptose 1,7-bisphosphate => D-glycero-alpha-D-manno-Heptose 1-phosphate. D-glycero-alpha-D-manno-Heptose 1,7-bisphosphate + H2O <=> D-glycero-alpha-D-manno-Heptose 1-phosphate + Orthophosphate (R09771, EC 3.1.3.83). Catalysed by D-glycero-D-manno-heptose 1,7-bisphosphate phosphatase: gmhB (NLK58_12945).
4) D-glycero-alpha-D-manno-Heptose 1-phosphate => GDP-D-glycero-alpha-D-manno-heptose. Reaction R09772. No gene is listed for this step.

UDP-GalNAcA biosynthesis, UDP-GlcNAc => UDP-GalNAcA (module M01036, partly present)
1) UDP-N-acetyl-alpha-D-glucosamine => UDP-N-acetyl-2-amino-2-deoxy-D-glucuronate. UDP-N-acetyl-alpha-D-glucosamine + 2 NAD+ + H2O <=> UDP-N-acetyl-2-amino-2-deoxy-D-glucuronate + 2 NADH + 2 H+ (R00421, EC 1.1.1.136). Catalysed by UDP-N-acetyl-D-glucosamine/UDP-N-acetyl-D-galactosamine dehydrogenase: tviB (NLK58_05945).
2) UDP-N-acetyl-2-amino-2-deoxy-D-glucuronate <=> UDP-N-acetyl-D-galactosaminuronic acid. Reaction R08706. No gene is listed for this step.
3) From the substrate of step 1: UDP-N-acetyl-alpha-D-glucosamine => UDP-N-acetyl-D-galactosamine. Reaction R00418. No gene is listed for this step.
4) UDP-N-acetyl-D-galactosamine => UDP-N-acetyl-D-galactosaminuronic acid. UDP-N-acetyl-D-galactosamine + 2 NAD+ + H2O <=> UDP-N-acetyl-D-galactosaminuronic acid + 2 NADH + 2 H+ (R06894, EC 1.1.1.-). Catalysed by UDP-N-acetyl-D-glucosamine/UDP-N-acetyl-D-galactosamine dehydrogenase: tviB.

Further reactions
- UDP-N-acetyl-alpha-D-glucosamine => UDP-2-acetamido-2,6-dideoxy-beta-L-arabino-hexos-4-ulose. UDP-N-acetyl-alpha-D-glucosamine <=> UDP-2-acetamido-2,6-dideoxy-beta-L-arabino-hexos-4-ulose + H2O (R09697, EC 4.2.1.115). Catalysed by UDP-N-acetylglucosamine 4,6-dehydratase: pseB (NLK58_05790).
- UDP-glucose => UDP-glucuronate. UDP-glucose + H2O + 2 NAD+ <=> UDP-glucuronate + 2 NADH + 2 H+ (R00286, EC 1.1.1.22). Catalysed by UDPglucose 6-dehydrogenase: NLK58_03940.
- Sedoheptulose 7-phosphate <=> D-glycero-beta-D-manno-Heptose 7-phosphate (R05645, EC 5.3.1.28). Catalysed by D-sedoheptulose 7-phosphate isomerase: NLK58_17650.
- D-glycero-beta-D-manno-Heptose 1,7-bisphosphate => D-glycero-beta-D-manno-Heptose 1-phosphate. D-glycero-beta-D-manno-Heptose 1,7-bisphosphate + H2O <=> D-glycero-beta-D-manno-Heptose 1-phosphate + Orthophosphate (R05647, EC 3.1.3.82). Catalysed by D-glycero-D-manno-heptose 1,7-bisphosphate phosphatase: gmhB.
- CDP-4-dehydro-6-deoxy-D-glucose => CDP-4-dehydro-3,6-dideoxy-D-glucose. CDP-4-dehydro-3,6-dideoxy-D-glucose + NAD+ + H2O <=> CDP-4-dehydro-6-deoxy-D-glucose + NADH + H+ (R03391, EC 1.17.1.1). Catalysed by CDP-4-dehydro-6-deoxyglucose reductase, E3: NLK58_15440.
- CDP-4-dehydro-6-deoxy-D-glucose => CDP-4-dehydro-3,6-dideoxy-D-glucose. CDP-4-dehydro-3,6-dideoxy-D-glucose + NADP+ + H2O <=> CDP-4-dehydro-6-deoxy-D-glucose + NADPH + H+ (R03392, EC 1.17.1.1). Catalysed by CDP-4-dehydro-6-deoxyglucose reductase, E3: NLK58_15440.
- dTDP-4-oxo-6-deoxy-D-glucose => dTDP-4-amino-4,6-dideoxy-D-galactose. dTDP-4-amino-4,6-dideoxy-D-galactose + 2-Oxoglutarate <=> dTDP-4-oxo-6-deoxy-D-glucose + L-Glutamate (R04438, EC 2.6.1.59). Catalysed by dTDP-4-amino-4,6-dideoxygalactose transaminase: rffA (NLK58_16625).
- dTDP-4-amino-4,6-dideoxy-D-glucose => dTDP-4-acetamido-4,6-dideoxy-D-glucose. Acetyl-CoA + dTDP-4-amino-4,6-dideoxy-D-glucose <=> CoA + dTDP-4-acetamido-4,6-dideoxy-D-glucose (R10174, EC 2.3.1.209). Catalysed by dTDP-4-amino-4,6-dideoxy-D-glucose acyltransferase: NLK58_16620.
- D-Mannose 1-phosphate <=> GDP-mannose. GTP + D-Mannose 1-phosphate <=> Diphosphate + GDP-mannose (R00885, EC 2.7.7.13). Catalysed by mannose-1-phosphate guanylyltransferase: NLK58_16645; mannose-1-phosphate guanylyltransferase / mannose-6-phosphate isomerase: NLK58_06120.
- D-Glucose 1-phosphate <=> UDP-glucose. UTP + D-Glucose 1-phosphate <=> Diphosphate + UDP-glucose (R00289, EC 2.7.7.9). Catalysed by UTP--glucose-1-phosphate uridylyltransferase: galU (NLK58_03765).
- N-Acetyl-alpha-D-glucosamine 1-phosphate => UDP-N-acetyl-alpha-D-glucosamine. UTP + N-Acetyl-alpha-D-glucosamine 1-phosphate <=> Diphosphate + UDP-N-acetyl-alpha-D-glucosamine (R00416, EC 2.7.7.23). Catalysed by bifunctional UDP-N-acetylglucosamine pyrophosphorylase / glucosamine-1-phosphate N-acetyltransferase: glmU (NLK58_13235).

Modules complete in this genome
- CMP-KDO biosynthesis, ribulose-5P => CMP-KDO (M00063)
- dTDP-L-Rha biosynthesis, Glc-1P => dTDP-L-Rha (M00793)
- UDP-QuiNAc biosynthesis, UDP-GlcNAc => UDP-QuiNAc (M01009)
- GDP-6-deoxy-Tal biosynthesis, GDP-Man => GDP-6-deoxy-Tal (M01019)
